A KEGG organism pathway
Organism: Stieleria magnilauensis (Prokaryotes > Bacteria > Planctomycetota > Stieleria)
The steps and any description are KEGG's general ones. This genome's genes are matched to them by orthology.
Only part of this genome's gene assignments is listed here.

Reaction sequence 1 (genes listed for only part of it):
1) D-Glyceraldehyde 3-phosphate + Pyruvate <=> 1-Deoxy-D-xylulose 5-phosphate. Pyruvate + D-Glyceraldehyde 3-phosphate <=> 1-Deoxy-D-xylulose 5-phosphate + CO2 (R05636, EC 2.2.1.7). Catalysed by 1-deoxy-D-xylulose-5-phosphate synthase: dxs (TBK1r_23270).
2) 1-Deoxy-D-xylulose 5-phosphate => 2-C-Methyl-D-erythritol 4-phosphate. 2-C-Methyl-D-erythritol 4-phosphate + NADP+ <=> 1-Deoxy-D-xylulose 5-phosphate + NADPH + H+ (R05688, EC 1.1.1.267). Catalysed by 1-deoxy-D-xylulose-5-phosphate reductoisomerase: dxr (TBK1r_19740).
3) 2-C-Methyl-D-erythritol 4-phosphate => 4-(Cytidine 5'-diphospho)-2-C-methyl-D-erythritol. Reaction R05633.
4) 4-(Cytidine 5'-diphospho)-2-C-methyl-D-erythritol => 2-Phospho-4-(cytidine 5'-diphospho)-2-C-methyl-D-erythritol. 4-(Cytidine 5'-diphospho)-2-C-methyl-D-erythritol + ATP <=> 2-Phospho-4-(cytidine 5'-diphospho)-2-C-methyl-D-erythritol + ADP (R05634, EC 2.7.1.148). Catalysed by 4-diphosphocytidyl-2-C-methyl-D-erythritol kinase: ispE (TBK1r_00250).
5) 2-Phospho-4-(cytidine 5'-diphospho)-2-C-methyl-D-erythritol => 2-C-Methyl-D-erythritol 2,4-cyclodiphosphate. 2-Phospho-4-(cytidine 5'-diphospho)-2-C-methyl-D-erythritol <=> 2-C-Methyl-D-erythritol 2,4-cyclodiphosphate + CMP (R05637, EC 4.6.1.12). Catalysed by 2-C-methyl-D-erythritol 2,4-cyclodiphosphate synthase: ispF (TBK1r_14100).
6) 2-C-Methyl-D-erythritol 2,4-cyclodiphosphate => 1-Hydroxy-2-methyl-2-butenyl 4-diphosphate. 2-C-Methyl-D-erythritol 2,4-cyclodiphosphate + 2 Reduced ferredoxin <=> 1-Hydroxy-2-methyl-2-butenyl 4-diphosphate + H2O + 2 Oxidized ferredoxin (R08689, EC 1.17.7.1). Catalysed by (E)-4-hydroxy-3-methylbut-2-enyl-diphosphate synthase: ispG (TBK1r_65950). Alternatively: 1-Hydroxy-2-methyl-2-butenyl 4-diphosphate + H2O + Oxidized flavodoxin <=> 2-C-Methyl-D-erythritol 2,4-cyclodiphosphate + Reduced flavodoxin (R10859, EC 1.17.7.3). Catalysed by (E)-4-hydroxy-3-methylbut-2-enyl-diphosphate synthase: ispG.
7) 1-Hydroxy-2-methyl-2-butenyl 4-diphosphate => Isopentenyl diphosphate. 1-Hydroxy-2-methyl-2-butenyl 4-diphosphate + 2 Reduced ferredoxin + 2 H+ <=> Isopentenyl diphosphate + 2 Oxidized ferredoxin + H2O (R05884, EC 1.17.7.4). Catalysed by 4-hydroxy-3-methylbut-2-en-1-yl diphosphate reductase: ispH_1 (TBK1r_20990), ispH_2 (TBK1r_70630).
8) Isopentenyl diphosphate <=> Dimethylallyl diphosphate. Reaction R01123.

Reaction sequence 2 (genes listed for only part of it):
1) Dimethylallyl diphosphate + Isopentenyl diphosphate => Geranyl diphosphate. Dimethylallyl diphosphate + Isopentenyl diphosphate <=> Diphosphate + Geranyl diphosphate (R01658, EC 2.5.1.1). Catalysed by farnesyl diphosphate synthase: TBK1r_23260.
2) Geranyl diphosphate + Isopentenyl diphosphate => trans,trans-Farnesyl diphosphate. Geranyl diphosphate + Isopentenyl diphosphate <=> Diphosphate + trans,trans-Farnesyl diphosphate (R02003, EC 2.5.1.10). Catalysed by farnesyl diphosphate synthase: TBK1r_23260.
3) trans,trans-Farnesyl diphosphate + Isopentenyl diphosphate => Geranylgeranyl diphosphate. Reaction R02061.

Further reactions:
Acetyl-CoA <=> Acetoacetyl-CoA. 2 Acetyl-CoA <=> CoA + Acetoacetyl-CoA (R00238, EC 2.3.1.9). Catalysed by acetyl-CoA C-acetyltransferase: bktB (TBK1r_34480).
1-Hydroxy-2-methyl-2-butenyl 4-diphosphate => Dimethylallyl diphosphate. Dimethylallyl diphosphate + 2 Oxidized ferredoxin + H2O <=> 1-Hydroxy-2-methyl-2-butenyl 4-diphosphate + 2 Reduced ferredoxin + 2 H+ (R08210, EC 1.17.7.4). Catalysed by 4-hydroxy-3-methylbut-2-en-1-yl diphosphate reductase: ispH_1, ispH_2.
trans,trans-Farnesyl diphosphate => all-trans-Octaprenyl diphosphate. trans,trans-Farnesyl diphosphate + 5 Isopentenyl diphosphate <=> all-trans-Octaprenyl diphosphate + 5 Diphosphate (R09248, EC 2.5.1.90). Catalysed by octaprenyl-diphosphate synthase: ispB (TBK1r_33940).

This pathway is Terpenoid backbone biosynthesis - Stieleria magnilauensis.
KEGG pathway smae00900
Class: Metabolism > Metabolism of terpenoids and polyketides
